A KEGG organism pathway
Organism: Garra rufa (doctor fish) (Eukaryotes > Animals > Fishes > Cypriniformes)
The steps and any description are KEGG's general ones. This genome's genes are matched to them by orthology.

Interactions and regulation (reference wiring, genes placed by orthology)
* igf1 activates igf1rb.
* igf1rb activates hrasb/nras/141301079 [HRAS].
* hrasb/nras/141301079 [HRAS] activates pik3cb group (pik3cb, pik3cd, pik3ca, pik3r1, pik3r2, 141290799 [PIK3CA_B_D], 141346320 [PIK3R1_2_3]).
* pik3cb group activates Phosphatidylinositol-3,4,5-trisphosphate.
* Phosphatidylinositol-3,4,5-trisphosphate activates akt1 group (akt1, akt2l, akt3a, akt3b, akt2, 141348658 [AKT]).
* akt1 group activates adcy1a group (adcy1a, adcy1b, adcy2a, adcy3b, adcy3a, adcy5, adcy6a, adcy6b, adcy7, adcy9b, adcy9a).
* akt1 group inhibits foxo1a group (foxo1a, foxo1b, foxo3b, foxo3a) by phosphorylation.
* akt1 group activates mtor/rptor/akt1s1 by phosphorylation.
* akt1 group indirectly activates prkaa1 group (prkaa1, prkab1b, prkab2, prkag2a, prkag3b, prkag1).
* adcy1a group activates 3',5'-Cyclic AMP.
* 3',5'-Cyclic AMP activates prkacba group (prkacba, prkacaa, prkacab, prkacbb, 141343746 [PKA]).
* prkacba group inhibits foxo1a group by phosphorylation.
* foxo1a group induces expression of cat/141301159 [katE] and atg5.
* prkaa1 group inhibits mtor/rptor/akt1s1.
* mtor/rptor/akt1s1 activates rps6kb1b/rps6kb1a by phosphorylation.
* insra activates irs1 group (irs1, irs4a, irs4b, irs2a, irs2b).
* irs1 group activates pik3cb group.
* igf1rb activates irs1 and pik3cb group.
* irs1 activates pik3cb group.
* akt1 group inhibits foxo3b/foxo3a by phosphorylation.
* akt1 group activates mtor/rptor by phosphorylation.
* foxo3b/foxo3a induces expression of sod1 and hsc70 group (hsc70, hspa8b, hspa1b, hspa8, cryabb, 141321412 [HSPA1_6_8], 141335835 [HSPA1_6_8], 141335846 [HSPA1_6_8], 141335857 [HSPA1_6_8], 141335869 [HSPA1_6_8]).
* mtor/rptor activates rps6kb1b/rps6kb1a by phosphorylation.
* mtor/rptor inhibits eif4ebp2.
* eif4ebp2 induces expression of sod1 and hsc70 group.
* prkaa1 group inhibits mtor/rptor.
* insra activates irs1 and pik3cd group (pik3cb, pik3cd, pik3ca, 141290799 [PIK3CA_B_D]).
* irs1 activates pik3cd group.
* pik3cd group activates Phosphatidylinositol-3,4,5-trisphosphate.
* rps6kb1b/rps6kb1a inhibits foxa2.
* foxa2 induces expression of cat/141301159 [katE].
* foxo3b/foxo3a induces expression of cat/141301159 [katE].

Genes
* pik3cb (141284622): phosphatidylinositol-4,5-bisphosphate 3-kinase catalytic subunit alpha/beta/delta [K00922; EC 2.7.1.153]
* 141290799: phosphatidylinositol-4,5-bisphosphate 3-kinase catalytic subunit alpha/beta/delta [K00922; EC 2.7.1.153]
* pik3cd (141290895): phosphatidylinositol-4,5-bisphosphate 3-kinase catalytic subunit alpha/beta/delta [K00922; EC 2.7.1.153]
* pik3ca (141293385): phosphatidylinositol-4,5-bisphosphate 3-kinase catalytic subunit alpha/beta/delta [K00922; EC 2.7.1.153]
* pik3r1 (141334464): phosphoinositide-3-kinase regulatory subunit alpha/beta/delta [K02649]
* pik3r2 (141343974): phosphoinositide-3-kinase regulatory subunit alpha/beta/delta [K02649]
* 141346320: phosphoinositide-3-kinase regulatory subunit alpha/beta/delta [K02649]
* 141301079: GTPase HRas-like [K02833]
* hrasb (141331067): (RefSeq) HRas proto-oncogene, GTPase b [K02833]
* hsc70 (141284471): (RefSeq) heat shock cognate 71 kDa protein [K03283]
* hspa8b (141284702): (RefSeq) heat shock protein family A (Hsp70) member 8b [K03283]
* hspa1b (141287341): (RefSeq) heat shock 70 kDa protein-like [K03283]
* hspa8 (141298825): (RefSeq) heat shock cognate 71 kDa protein [K03283]
* 141321412: heat shock 70 kDa protein-like [K03283]
* 141335835: heat shock 70 kDa protein-like [K03283]
* 141335846: heat shock 70 kDa protein-like [K03283]
* 141335857: heat shock 70 kDa protein [K03283]
* 141335869: heat shock 70 kDa protein [K03283]
* clpb (141285058): ATP-dependent Clp protease ATP-binding subunit ClpB [K03695]
* 141301159: catalase [K03781; EC 1.11.1.6]
* cat (141301197): catalase [K03781; EC 1.11.1.6]
* prkacba (141293387): protein kinase A [K04345; EC 2.7.11.11]
* prkacaa (141332669): protein kinase A [K04345; EC 2.7.11.11]
* prkacab (141336199): protein kinase A [K04345; EC 2.7.11.11]
* 141343746: protein kinase A [K04345; EC 2.7.11.11]
* prkacbb (141343950): protein kinase A [K04345; EC 2.7.11.11]
* akt1 (141295325): RAC serine/threonine-protein kinase [K04456; EC 2.7.11.1]
* akt2l (141298714): RAC serine/threonine-protein kinase [K04456; EC 2.7.11.1]
* akt3a (141325418): RAC serine/threonine-protein kinase [K04456; EC 2.7.11.1]
* akt3b (141337122): RAC serine/threonine-protein kinase [K04456; EC 2.7.11.1]
* akt2 (141345201): RAC serine/threonine-protein kinase [K04456; EC 2.7.11.1]
* 141348658: RAC serine/threonine-protein kinase [K04456; EC 2.7.11.1]
* insra (141344906): insulin receptor [K04527; EC 2.7.10.1]
* sod1 (141298791): superoxide dismutase, Cu-Zn family [K04565; EC 1.15.1.1]
* rps6kb1b (141284279): ribosomal protein S6 kinase beta [K04688; EC 2.7.11.1]
* rps6kb1a (141298951): ribosomal protein S6 kinase beta [K04688; EC 2.7.11.1]
* igf1rb (141331378): insulin-like growth factor 1 receptor [K05087; EC 2.7.10.1]
* igf1 (141333701): insulin-like growth factor 1 [K05459]
* irs4a (141293043): insulin receptor substrate 2 [K07187]
* irs4b (141331097): insulin receptor substrate 2 [K07187]
* irs2a (141337354): insulin receptor substrate 2 [K07187]
* irs2b (141340489): insulin receptor substrate 2 [K07187]
* prkaa1 (141335019): 5'-AMP-activated protein kinase, catalytic alpha subunit [K07198; EC 2.7.11.31]
* prkab1b (141286845): 5'-AMP-activated protein kinase, regulatory beta subunit [K07199]
* prkab2 (141344980): 5'-AMP-activated protein kinase, regulatory beta subunit [K07199]
* prkag2a (141300115): 5'-AMP-activated protein kinase, regulatory gamma subunit [K07200]
* prkag3b (141340672): 5'-AMP-activated protein kinase, regulatory gamma subunit [K07200]
* prkag1 (141346360): 5'-AMP-activated protein kinase, regulatory gamma subunit [K07200]
* foxo1a (141284568): forkhead box protein O1 [K07201]
* foxo1b (141299498): forkhead box protein O1 [K07201]
* mtor (141286508): serine/threonine-protein kinase mTOR [K07203; EC 2.7.11.1]
* rptor (141346931): regulatory associated protein of mTOR [K07204]
* nras (141286599): (RefSeq) GTPase NRas [K07828]
* foxa2 (141295978): forkhead box protein A2, hepatocyte nuclear factor 3-beta [K08035]
* adcy1a (141283381): adenylate cyclase 1 [K08041; EC 4.6.1.1]
* adcy1b (141344377): adenylate cyclase 1 [K08041; EC 4.6.1.1]
* adcy2a (141343237): adenylate cyclase 2 [K08042; EC 4.6.1.1]
* adcy3b (141283221): adenylate cyclase 3 [K08043; EC 4.6.1.1]
* adcy3a (141342221): adenylate cyclase 3 [K08043; EC 4.6.1.1]
* adcy5 (141340500): adenylate cyclase 5 [K08045; EC 4.6.1.1]
* adcy6a (141290429): adenylate cyclase 6 [K08046; EC 4.6.1.1]
* adcy6b (141290792): adenylate cyclase 6 [K08046; EC 4.6.1.1]
* adcy7 (141331975): adenylate cyclase 7 [K08047; EC 4.6.1.1]
* adcy9b (141295723): adenylate cyclase 9 [K08049; EC 4.6.1.1]
* adcy9a (141338265): adenylate cyclase 9 [K08049; EC 4.6.1.1]
* atg5 (141342615): autophagy-related protein 5 [K08339]
* foxo3b (141283150): forkhead box protein O3 [K09408]
* foxo3a (141295671): forkhead box protein O3 [K09408]
* cryabb (141335143): (RefSeq) crystallin, alpha B, b [K09542]
* irs1 (141285068): insulin receptor substrate 1 [K16172]
* akt1s1 (141335354): proline-rich AKT1 substrate 1 [K16184]
* eif4ebp2 (141326266): eukaryotic translation initiation factor 4E binding protein 2 [K18644]

Name of this pathway: Longevity regulating pathway - multiple species - Garra rufa (doctor fish)
KEGG pathway grf04213
Class: Organismal Systems > Aging
